Methionine Metabolism in Pelagibaca abyssi JLT2014
Subsystem of EMBL GEMs Pelagibaca abyssi JLT2014, a genome-scale metabolic model of Pelagibaca abyssi JLT2014. It holds 14 reactions and 15 genes.
The model file names no subsystems; reactions are grouped by the subsystem or pathway that their identifiers have in BiGG, VMH, KEGG or MetaCyc, so a group may be only a fragment of its pathway.

1. Adenosylhomocysteinase (AHCi), EC 3.3.1.1
   S-Adenosyl-L-homocysteine + H2O <=> Adenosine + L-Homocysteine  (cytosol)
   Genes: WP_076698854.1

2. Methionine synthase (METS), EC 2.1.1.13
   5-Methyltetrahydrofolate + L-Homocysteine => H+ + L-Methionine + 5,6,7,8-Tetrahydrofolate  (cytosol)
   Genes: WP_076703212.1 or WP_076704393.1 or WP_076704396.1

3. Methionine adenosyltransferase (METAT), EC 2.5.1.6
   ATP + H2O + L-Methionine => S-Adenosyl-L-methionine + Phosphate + Diphosphate  (cytosol)
   Genes: WP_076696337.1

4. Methionine oxidation (spontaneous) (METOX1s)
   Hydrogen peroxide + L-Methionine => H2O + L-Methionine Sulfoxide  (cytosol)
   Genes: none (spontaneous)

5. L-methionine-S-oxide reductase (METSOXR1), EC 1.8.4.14
   L-Methionine Sulfoxide + Reduced thioredoxin => H2O + L-Methionine + Oxidized thioredoxin  (cytosol)
   Genes: WP_076700123.1 or WP_076700126.1

6. Methionine oxidation 2 (spontaneous) (METOX2s)
   Hydrogen peroxide + L-Methionine => H2O + L-methionine-R-sulfoxide  (cytosol)
   Genes: none (spontaneous)

7. L-methionine-R-sulfoxide reductase (METSOXR2), EC 1.8.4.14
   L-methionine-R-sulfoxide + Reduced thioredoxin => H2O + L-Methionine + Oxidized thioredoxin  (cytosol)
   Genes: WP_076700123.1 or (WP_076698897.1 and WP_076702851.1) or (WP_076699308.1 and WP_076702851.1)

8. METS (METS_1), EC 2.1.1.13
   5-Methyltetrahydrofolate + L-Homocysteine => L-Methionine + 5,6,7,8-Tetrahydrofolate  (cytosol)
   Genes: WP_076703212.1

9. Homoserine O trans acetylase (HSERTA), EC 2.3.1.31
   Acetyl-CoA + L-Homoserine <=> Coenzyme A + O Acetyl L homoserine  (cytosol)
   Genes: WP_076696410.1 or WP_076704771.1

10. O acetylhomoserine  thiol  lyase (AHSERL2), EC 2.5.1.49
   Hydrogen sulfide + O Acetyl L homoserine => Acetate + H+ + L-Homocysteine  (cytosol)
   Genes: WP_076696410.1

11. Homoserine O-succinyltransferase (HSST), EC 2.3.1.46
   L-Homoserine + Succinyl-CoA => Coenzyme A + O-Succinyl-L-homoserine  (cytosol)
   Genes: WP_076704771.1

12. O-succinylhomoserine lyase (L-cysteine) (SHSL1), EC 2.5.1.48
   L-Cysteine + O-Succinyl-L-homoserine => L-Cystathionine + H+ + Succinate  (cytosol)
   Genes: WP_076696410.1

13. Cystathionine b-lyase (CYSTL), EC 4.4.1.8
   L-Cystathionine + H2O => L-Homocysteine + Ammonium + Pyruvate  (cytosol)
   Genes: WP_076694394.1 or WP_076696410.1 or WP_076700590.1 or WP_083717016.1

14. O-succinylhomoserine lyase (H2S) (SHSL2r), EC 2.5.1.48
   Hydrogen sulfide + O-Succinyl-L-homoserine => H+ + L-Homocysteine + Succinate  (cytosol)
   Genes: WP_076696410.1

Genes: WP_076698854.1, WP_076696410.1, WP_076694394.1, WP_076700590.1, WP_083717016.1, WP_076704771.1, WP_076696337.1, WP_076703212.1, WP_076704393.1, WP_076704396.1, WP_076700123.1, WP_076700126.1, WP_076698897.1, WP_076702851.1, WP_076699308.1